Pathway: Riboflavin metabolism - Candidatus Nitrospira neomarina
KEGG pathway nneo00740
Organism: Candidatus Nitrospira neomarina (Prokaryotes > Bacteria > Nitrospirota > Nitrospira)
Genes are placed on KEGG's reference pathway by orthology. The organism may not use every step.
Only part of this genome's gene assignments is listed here.
Class: Metabolism > Metabolism of cofactors and vitamins

## Riboflavin biosynthesis, plants and bacteria, GTP => riboflavin/FMN/FAD (module M00125, partly present)
(1) GTP => 2,5-Diamino-6-(5-phospho-D-ribosylamino)pyrimidin-4(3H)-one. GTP + 4 H2O <=> Formate + 2,5-Diamino-6-(5-phospho-D-ribosylamino)pyrimidin-4(3H)-one + 2 Orthophosphate (R00425, EC 3.5.4.25). Catalysed by 3,4-dihydroxy 2-butanone 4-phosphate synthase / GTP cyclohydrolase II: PQG83_05470.
(2) 2,5-Diamino-6-(5-phospho-D-ribosylamino)pyrimidin-4(3H)-one => 5-Amino-6-(5'-phosphoribosylamino)uracil. 2,5-Diamino-6-(5-phospho-D-ribosylamino)pyrimidin-4(3H)-one + H2O <=> 5-Amino-6-(5'-phosphoribosylamino)uracil + Ammonia (R03459, EC 3.5.4.26). Catalysed by diaminohydroxyphosphoribosylaminopyrimidine deaminase / 5-amino-6-(5-phosphoribosylamino)uracil reductase: ribD (PQG83_09275).
(3) 5-Amino-6-(5'-phosphoribosylamino)uracil => 5-Amino-6-(5'-phospho-D-ribitylamino)uracil. 5-Amino-6-(5'-phospho-D-ribitylamino)uracil + NADP+ <=> 5-Amino-6-(5'-phosphoribosylamino)uracil + NADPH + H+ (R03458, EC 1.1.1.193). Catalysed by diaminohydroxyphosphoribosylaminopyrimidine deaminase / 5-amino-6-(5-phosphoribosylamino)uracil reductase: ribD.
(4) 5-Amino-6-(5'-phospho-D-ribitylamino)uracil => 5-Amino-6-(1-D-ribitylamino)uracil. Reaction R07280.
(5) New starting compound: D-Ribulose 5-phosphate => L-3,4-Dihydroxybutan-2-one 4-phosphate. D-Ribulose 5-phosphate <=> L-3,4-Dihydroxybutan-2-one 4-phosphate + Formate (R07281, EC 4.1.99.12). Catalysed by 3,4-dihydroxy 2-butanone 4-phosphate synthase / GTP cyclohydrolase II: PQG83_05470.
(6) 5-Amino-6-(1-D-ribitylamino)uracil + L-3,4-Dihydroxybutan-2-one 4-phosphate => 6,7-Dimethyl-8-(D-ribityl)lumazine. 5-Amino-6-(1-D-ribitylamino)uracil + L-3,4-Dihydroxybutan-2-one 4-phosphate <=> 6,7-Dimethyl-8-(D-ribityl)lumazine + 2 H2O + Orthophosphate (R04457, EC 2.5.1.78). Catalysed by 6,7-dimethyl-8-ribityllumazine synthase: ribH (PQG83_05475).
(7) 6,7-Dimethyl-8-(D-ribityl)lumazine => Riboflavin. 2 6,7-Dimethyl-8-(D-ribityl)lumazine <=> Riboflavin + 5-Amino-6-(1-D-ribitylamino)uracil (R00066, EC 2.5.1.9). Catalysed by riboflavin synthase: PQG83_05910.
(8) Riboflavin => FMN. ATP + Riboflavin <=> ADP + FMN (R00549, EC 2.7.1.26). Catalysed by riboflavin kinase / FMN adenylyltransferase: PQG83_19140.
(9) FMN => FAD. ATP + FMN <=> Diphosphate + FAD (R00161, EC 2.7.7.2). Catalysed by riboflavin kinase / FMN adenylyltransferase: PQG83_19140.

## Further reactions
- Reduced FMN => Dimethylbenzimidazole. Reduced FMN + Oxygen <=> Dimethylbenzimidazole + D-Erythrose 4-phosphate + H2O (R09083, EC 1.13.11.79). Catalysed by 5,6-dimethylbenzimidazole synthase: bluB (PQG83_02980).
- Dimethylallyl diphosphate => Dimethylallyl phosphate. Dimethylallyl diphosphate + H2O <=> Dimethylallyl phosphate + Orthophosphate (R12896, EC 3.6.1.-). Catalysed by ADP-ribose diphosphatase: PQG83_03490, PQG83_14400.
